superpathway of anthocyanin biosynthesis (from pelargonidin 3-O-glucoside)

Organism: Olea europaea var. sylvestris
Source: Oeuropaea_sylvestrisCyc enzyme list, placed on PMN pathways by enzyme name (computationally predicted pathway/genome database)

Reactions in order:
1. UDP-α-D-glucose + pelargonidin-3-O-β-D-glucoside => pelargonidin 3-O-sophoroside + UDP + H+ (EC 2.4.1.-; RXN-8177)
   enzyme: anthocyanidin 3-O-glucoside 2''-O-glucosyltransferase, encoded by Oeu009288.1, Oeu040511.1
[pelargonidin conjugates biosynthesis]
2. UDP-β-L-rhamnose + pelargonidin-3-O-β-D-glucoside => pelargonidin-3-O-rutinoside + UDP + H+ (EC 2.4.1.-; RXN-7830)
   no enzyme is linked to this step in the database
3. UDP-α-D-glucose + pelargonidin-3-O-rutinoside => pelargonidin-3-O-rutinoside-5-O-β-D-glucoside + UDP + H+ (EC 2.4.1.116; RXN-7832)
   no enzyme is linked to this step in the database
4. pelargonidin-3-O-β-D-glucoside + UDP-α-D-glucose => pelargonidin-3,5-di-O-β-D-glucoside + UDP (EC 2.4.1; RXN-7828)
   no enzyme is linked to this step in the database
5. pelargonidin-3-O-β-D-glucoside + malonyl-CoA => pelargonidin-3-O-(6-O-malonyl-β-D-glucoside) + coenzyme A (EC 2.3.1.171; RXN-7834)
   no enzyme is linked to this step in the database
6. pelargonidin-3-O-β-D-glucoside + (E)-caffeoyl-CoA => pelargonidin 3-O-β-D-caffeoylglucoside + pelargonidin 3-O-β-D-caffeoylglucoside + coenzyme A (EC 2.3.1; RXN-7997)
   enzyme: pelargonidin 3-O-glucoside 6''-O-caffeoyltransferase, encoded by Oeu042237.1, Oeu042238.1
7. (E)-4-coumaroyl-CoA + pelargonidin-3-O-β-D-glucoside => pelargonidin 3-O-β-D-p-coumaroylglucoside + coenzyme A (EC 2.3.1.-; RXN-7998)
   enzyme: pelargonidin 3-O-glucoside 6''-O-p-coumaroyltransferase, encoded by Oeu042237.1, Oeu042238.1
   enzyme: anthocyanidin 3-O-glucoside 6''-O-acyltransferase, encoded by Oeu021825.1, Oeu018055.1
[salvianin biosynthesis]
8. UDP-α-D-glucose + pelargonidin 3-O-β-D-caffeoylglucoside => bisdemalonylsalvianin + UDP (EC 2.4.1; RXN-8140)
   no enzyme is linked to this step in the database
   follows step 6
9. pelargonidin-3,5-di-O-β-D-glucoside + (E)-caffeoyl-CoA => bisdemalonylsalvianin + coenzyme A (EC 2.3.1; RXN-8138)
   enzyme: caffeoyl-CoA:pelargonidin-3,5-diglucoside-6''-O-acyltransferase, encoded by Oeu042237.1, Oeu042238.1
   follows step 4
10. bisdemalonylsalvianin + malonyl-CoA => coenzyme A + monodemalonylsalvianin (EC 2.3.1.172; 2.3.1.172-RXN)
   enzyme: malonyl-CoA:pelargonidin-3-O-(6-caffeoyl-beta-D-glucoside)-5-O-beta-D-glucoside 6-O-malonyltransferase, encoded by Oeu061576.1, Oeu061577.1, Oeu061578.1, Oeu046213.1
   follows step 8
11. monodemalonylsalvianin + malonyl-CoA => salvianin + coenzyme A (EC 2.3.1.214; RXN-8139)
   enzyme: anthocyanin 5-O-glucoside-4'''-O-malonyltransferase, encoded by Oeu038872.1, Oeu038873.1, Oeu028189.1, Oeu007484.1, Oeu059087.1, Oeu059084.1, Oeu018056.1, Oeu018067.1, Oeu018074.1, Oeu018057.1, Oeu018073.2

Genes (21): Oeu009288.1, Oeu040511.1, Oeu042237.1, Oeu042238.1, Oeu021825.1, Oeu018055.1, Oeu061576.1, Oeu061577.1, Oeu061578.1, Oeu046213.1, Oeu038872.1, Oeu038873.1, Oeu028189.1, Oeu007484.1, Oeu059087.1, Oeu059084.1, Oeu018056.1, Oeu018067.1, Oeu018074.1, Oeu018057.1, Oeu018073.2

Identifier: PWY-5312
Pathway class: Anthocyanin Biosynthesis
Sub-pathways: pelargonidin conjugates biosynthesis; salvianin biosynthesis
Expected taxonomic range: Spermatophyta
Expected taxonomic range: Magnoliopsida
References: PMID 11809447, 10066805, 10845463, 12481098, 15842621, 15165190, 11905966, 751641, 11598135

Summary (from the reference record of this pathway):
General background: The superpathway of anthocyanin biosynthesis that originates from pelargonidin 3-O-glucoside comprises the formation of compounds such as salvianin, anthocyanidin sophoroside and pelargondin conjugates. Those anthocyanins contribute to the wide variation of flower colors in various species being likewise attractive for pollinating insects and floriculturists. Salvianin, the predominant anthocyanin causing the scarlet flower coloration of Salvia splendens has two malonyl groups linked to the 4" and 6"-hydroxyl groups of the 5-glucosyl moiety [PMID 11809447]. Its biosynthesis represents a species-specific variety of the decoration of pelargonin that involves glucosylation and aromatic and aliphatic acylation to increase stability, solubility and color variation of the chromophoric anthocyanins [PMID 10066805] [PMID 10845463]. Anthocyanins are produced in two distinguished sets of reactions, the first one (early-stage) leading to the first stable anthocyanidin, i.e. anthocyanidin-3-O-glucosides and the second one (late-stage) comprising further modification of those compounds such as glycosylation, acylation and methylation. These late-stage reactions are concerned with fine adjustment for a variety of floral color which is diverse and less understood than the steps involved in the early-stage reactions [PMID 10066805] [PMID 10845463]. The decoration of pelargonidin is typical for a variety of plants such as Perilla frutescens, Verbena hybrida, Silene dioica [PMID 10066805] and Dahlia variabilis [PMID 12481098]. Many of the above mentioned plants are characterized by anthocyanins that are intermediately 5-O-glucosylated. Antocyanidins often occur as sophoroside, i.e. a diglucoside that consists of glucose attached to the 2''-O-position of the 3-O-glucose moiety of anthocyanidins. The anthocyanidin that confers the bright blue color to Ipomoea nil (a member of the Convolvulacea) is a sophoroside that forms a complex with several caffeoyl residues, known as Wedding Bells Anthocyanin (HBA). Reddish-brown flowers of dusky mutants of Ipomoea nil contain Heavenly Blue Antocyanin (WBA) representing the most favorite flower hue for Japanese floriculturists [PMID 15842621]. About the pathways: Salvianin Pelargonidin 3-O-β-D-glucoside represents the starting compound that is stepwise converted into bisdemalonylsalvianin, the precursor for the aliphatic acylation with malonyl-CoA. Those reactions involve 5-O-glucosylation [PMID 10066805] and 3-aromatic acylation with caffeic acid [PMID 10845463] which may proceed via two parallel pathway branches. Bisdemalonylsalvianin is further malonylated twice on its 5-O-glucosidic moiety which is carried out by two different regio-specific malonyltransferases [PMID 11598135] [PMID 15165190]. Pelargonidin conjugates The 5-O-glucosylation of anthocyanidin-3-O-glucosides, catalyzed by the anthocyanin 5-O-glucosyltransferase (5-GT) does not significantly change the color of anthocyanins but is important for further modification of anthocyanin molecules [PMID 11905966] [PMID 10066805]. A significant contribution to intensification of color and color shift towards blue is accomplished by aromatic acylation with hydroxycinnamic acids of the anthocyanin molecules due to a bathochromic shift. The enzyme catalyzing this step, anthocyanin 3-O-glucoside-6"-O-acyltransferase has been characterized in Perilla frutescens [PMID 10845463]. The exact metabolic succession of aromatic acylation (C-ring 3-position, A-ring 5-position) of the anthocyanin glucosides (mono-, diglucoside) is not known and may depend on the species involved. The malonylation of anthocyanins, for instance catalyzed by the anthocyanidin 3-O-glucoside-6"-O-malonyltransferase [PMID 12481098] generally occurs under strict regiocontrol during the late stage of their biosynthesis. Other modifications of the anthocyanins involve further glycosylations catalyzed by anthocyanidin 3-O-glucoside-6"-O-rhamnosyltransferase and anthocyanidin 3-O-rutinoside-5-O-glucosyltransferase [PMID 751641]. Anthocyanin sophoroside The crucial step in the formation of anthocyanidin sophoroside as precursors for HBA and WBA in Ipomoea is catalyzed by the anthocyanidin 3-O-glucoside 2-O''-glucosyltransferase (3GGT). The enzyme adds glucose to anthocyanidin 3-glucosides at the 2''-O-position of the glucose moiety forming the corresponding sophorosides. Although the enzyme accepts all three major anthocyanidin 3-O-glucoside, anthocyanidin 3,5-diglucoside are not suitable substrates for the 3GGT [PMID 15842621].
